Butanoate metabolism in Pontibacter ummariensis NKM1
Subsystem of EMBL GEMs Pontibacter ummariensis NKM1, a genome-scale metabolic model of Pontibacter ummariensis NKM1. It holds 4 reactions and 5 genes.
The model file names no subsystems; reactions are grouped by the subsystem or pathway that their identifiers have in BiGG, VMH, KEGG or MetaCyc, so a group may be only a fragment of its pathway.

- NAD+ + R R 2 3 Butanediol ⇌ H+ + NADH + R Acetoin in the cytosol. R R  butanediol dehydrogenase (EC 1.1.1.4), encoded by WP_089319722.1.
- NAD+ + R Acetoin → H+ + NADH + Diacetyl in the cytosol. Acetoin dehydrogenase (EC 1.1.1.303), encoded by WP_089319480.1.
- NADP+ + R Acetoin → H+ + NADPH + Diacetyl in the cytosol. Acetoin dehydrogenase, encoded by WP_089319480.1.
- CO2 + H2O ⇌ H+ + Bicarbonate in the cytosol. HCO3 equilibration reaction (EC 4.2.1.1), encoded by WP_089321031.1 or WP_089321032.1 or WP_089321048.1 (can also be spontaneous).

Genes: WP_089319480.1, WP_089319722.1, WP_089321031.1, WP_089321032.1, WP_089321048.1